# Ascorbate and aldarate metabolism - Achromobacter aegrifaciens
KEGG pathway aaeg00053
Organism: Achromobacter aegrifaciens (Prokaryotes > Bacteria > Betaproteobacteria > Achromobacter)
The steps and any description are KEGG's general ones. This genome's genes are matched to them by orthology.
Class: Metabolism > Carbohydrate metabolism

Reactions
- UDP-glucose => UDP-glucuronate. UDP-glucose + H2O + 2 NAD+ <=> UDP-glucuronate + 2 NADH + 2 H+ (R00286, EC 1.1.1.22). Catalysed by UDPglucose 6-dehydrogenase: RA224_01060.
- L-Gulonate <=> L-Gulono-1,4-lactone. L-Gulono-1,4-lactone + H2O <=> L-Gulonate (R02933, EC 3.1.1.17). Catalysed by gluconolactonase: RA224_08510, RA224_21325.
- D-Glucuronolactone <=> D-Glucarate. D-Glucuronolactone + NAD+ + 2 H2O <=> D-Glucarate + NADH + H+ (R02957, EC 1.2.1.3). Catalysed by aldehyde dehydrogenase (NAD+): RA224_19860, RA224_30370.
- 5-Dehydro-4-deoxy-D-glucarate <=> 2,5-Dioxopentanoate. 5-Dehydro-4-deoxy-D-glucarate <=> 2,5-Dioxopentanoate + H2O + CO2 (R02279, EC 4.2.1.41). Catalysed by 5-dehydro-4-deoxyglucarate dehydratase: kdgD (RA224_17585).
- 2,5-Dioxopentanoate <=> 2-Oxoglutarate. 2,5-Dioxopentanoate + NADP+ + H2O <=> 2-Oxoglutarate + NADPH + H+ (R00264, EC 1.2.1.3). Catalysed by aldehyde dehydrogenase (NAD+): RA224_19860, RA224_30370.
- 5-Dehydro-4-deoxy-D-glucarate <=> 2-Hydroxy-3-oxopropanoate + Pyruvate. 5-Dehydro-4-deoxy-D-glucarate <=> Pyruvate + 2-Hydroxy-3-oxopropanoate (R02754, EC 4.1.2.20). Catalysed by 2-dehydro-3-deoxyglucarate aldolase: garL (RA224_12340), RA224_28060.
- 2-Hydroxy-3-oxopropanoate + Pyruvate <=> 2-Dehydro-3-deoxy-D-glucarate (R03277, EC 4.1.2.20). Catalysed by 2-dehydro-3-deoxyglucarate aldolase: garL, RA224_28060.
- L-Lyxonate => 2-Dehydro-3-deoxy-L-arabinonate. L-Lyxonate <=> 2-Dehydro-3-deoxy-L-arabinonate + H2O (R12761, EC 4.2.1.176). Catalysed by L-lyxonate dehydratase: RA224_11340.
- 2-Dehydro-3-deoxy-L-arabinonate <=> 2,5-Dioxopentanoate. 2-Dehydro-3-deoxy-L-arabinonate <=> 2,5-Dioxopentanoate + H2O (R02278, EC 4.2.1.43). Catalysed by 2-keto-3-deoxy-L-arabinonate dehydratase: RA224_11345.
- D-Galacturonate => D-Galactaro-1,5-lactone. D-Galacturonate + NAD+ <=> D-Galactaro-1,5-lactone + NADH + H+ (R10841, EC 1.1.1.203). Catalysed by uronate dehydrogenase: RA224_22655.
- 3-Dehydro-L-gulonate => 3-Dehydro-L-gulonate 6-phosphate. 3-Dehydro-L-gulonate + ATP <=> 3-Dehydro-L-gulonate 6-phosphate + ADP (R07127, EC 2.7.1.53). Catalysed by L-xylulokinase: RA224_02095.
